MapMan bin: RNA processing > organelle machinery > pre-RNA splicing > plastidial RNA splicing > splicing factor (OTP70)
Species: Beta vulgaris subsp. vulgaris
Database: MapMan bin assignment (MapMan store resource 534)
Identifier: 16.6.1.1.3
Parent bin: RNA processing > organelle machinery > pre-RNA splicing > plastidial RNA splicing

Genes assigned to this bin (1):
- bv3_055910_cxxo
